L-isoleucine biosynthesis in Aerococcus sanguinicola

Class: Amino-acid biosynthesis. Proteins placed by automatic annotation (unreviewed entries).

Sub-pathway: 2-oxobutanoate from L-threonine
Step 1 of 1: threonine ammonia-lyase (EC 4.3.1.19). Genes: ilvA (AWM72_02150, A0A0X8FBT5)
  L-threonine = 2-oxobutanoate + NH4(+) [RHEA:22108]

Sub-pathway: L-isoleucine from 2-oxobutanoate
Step 1 of 4: acetolactate synthase (EC 2.2.1.6). Genes: AWM72_02165 (A0A109RD09)
  2 pyruvate + H(+) = (2S)-2-acetolactate + CO2 [RHEA:25249]
Step 2 of 4: ketol-acid reductoisomerase (NADP(+)) (EC 1.1.1.86); ketol-acid reductoisomerase [NAD(P)(+)] (EC 1.1.1.383). Genes: ilvC (AWM72_02155, A0A120I929)
  (2R)-2,3-dihydroxy-3-methylbutanoate + NADP(+) = (2S)-2-acetolactate + NADPH + H(+) [RHEA:22068]
  (2R,3R)-2,3-dihydroxy-3-methylpentanoate + NADP(+) = (S)-2-ethyl-2-hydroxy-3-oxobutanoate + NADPH + H(+) [RHEA:13493]
Step 3 of 4: dihydroxy-acid dehydratase (EC 4.2.1.9). Genes: ilvD (AWM72_03800, A0A0X8FAU6)
  (2R)-2,3-dihydroxy-3-methylbutanoate = 3-methyl-2-oxobutanoate + H2O [RHEA:24809]
  (2R,3R)-2,3-dihydroxy-3-methylpentanoate = (S)-3-methyl-2-oxopentanoate + H2O [RHEA:27694]
Step 4 of 4: branched-chain-amino-acid transaminase (EC 2.6.1.42). Genes: AWM72_03970 (A0A0X8FB74)
  L-leucine + 2-oxoglutarate = 4-methyl-2-oxopentanoate + L-glutamate [RHEA:18321]
  L-valine + 2-oxoglutarate = 3-methyl-2-oxobutanoate + L-glutamate [RHEA:24813]
  L-isoleucine + 2-oxoglutarate = (S)-3-methyl-2-oxopentanoate + L-glutamate [RHEA:24801]
